Organism: Bowdeniella nasicola. Proteins placed by automatic annotation (unreviewed entries).

Sub-pathway: formate from pyruvate
Step 1 of 1: formate C-acetyltransferase (EC 2.3.1.54). Genes: SAMN02910418_00418 (A0A1H3WH62), BSZ39_01580 (A0A1Q5Q4Z0)
  formate + acetyl-CoA = pyruvate + CoA [RHEA:11844]

Pathway: pyruvate fermentation (fermentation) in Bowdeniella nasicola.
